A KEGG organism pathway
Organism: Paremcibacter congregatus (Prokaryotes > Bacteria > Alphaproteobacteria > Paremcibacter)
Derived from the reference map by orthology, which does not show that the pathway is active here.

Reactions:
- L-Tryptophan => L-Formylkynurenine. L-Tryptophan + Oxygen <=> L-Formylkynurenine (R00678, EC 1.13.11.11). Catalysed by tryptophan 2,3-dioxygenase: kynA (FIV45_08500).
- 3-Hydroxy-L-kynurenine => 3-Hydroxyanthranilate. 3-Hydroxy-L-kynurenine + H2O <=> 3-Hydroxyanthranilate + L-Alanine (R02668, EC 3.7.1.3). Catalysed by kynureninase: kynU (FIV45_08485).
- 5-Hydroxy-L-tryptophan => Serotonin. 5-Hydroxy-L-tryptophan <=> Serotonin + CO2 (R02701, EC 4.1.1.28). Catalysed by aromatic-L-amino-acid/L-tryptophan decarboxylase: FIV45_05520.
- L-Tryptophan => Tryptamine. L-Tryptophan <=> Tryptamine + CO2 (R00685, EC 4.1.1.105, 4.1.1.28). Catalysed by aromatic-L-amino-acid/L-tryptophan decarboxylase: FIV45_05520.
- 3-Hydroxyanthranilate => Cinnavalininate. 2 3-Hydroxyanthranilate + 4 Oxygen <=> Cinnavalininate + 2 Superoxide + 2 Hydrogen peroxide + 2 H+ (R02670, EC 1.11.1.21). Catalysed by catalase-peroxidase: katG (FIV45_00750).
- Indole-3-acetaldehyde => Indole-3-acetate. Indole-3-acetaldehyde + NAD+ + H2O <=> Indole-3-acetate + NADH + H+ (R02678, EC 1.2.1.3). Catalysed by aldehyde dehydrogenase (NAD+): FIV45_04120.
- L-Tryptophan => (Indol-3-yl)acetamide. L-Tryptophan + Oxygen <=> (Indol-3-yl)acetamide + CO2 + H2O (R00679, EC 1.13.12.3). Catalysed by tryptophan 2-monooxygenase: FIV45_03270.
- (Indol-3-yl)acetamide => Indole-3-acetate. (Indol-3-yl)acetamide + H2O <=> Indole-3-acetate + Ammonia (R03096, EC 3.5.1.4, 3.5.1.-). Catalysed by amidase: FIV45_03405, FIV45_12485; indoleacetamide hydrolase: iaaH (FIV45_03280).
- L-Formylkynurenine => Formylanthranilate. L-Formylkynurenine + H2O <=> Formylanthranilate + L-Alanine (R03936, EC 3.7.1.3). Catalysed by kynureninase: kynU.
- L-Kynurenine => Anthranilate. L-Kynurenine + H2O <=> Anthranilate + L-Alanine (R00987, EC 3.7.1.3). Catalysed by kynureninase: kynU.
- 2-Oxoadipate => Glutaryl-CoA. 2-Oxoadipate + CoA + NAD+ <=> Glutaryl-CoA + CO2 + NADH + H+ (R01933, EC 1.2.1.-). Catalysed by dihydrolipoyl dehydrogenase: FIV45_00865, lpdA (FIV45_07360), lpdA (FIV45_08460); 2-oxoglutarate dehydrogenase E2 component (dihydrolipoamide succinyltransferase): odhB (FIV45_00860).
- Glutaryl-CoA => Crotonoyl-CoA. Glutaryl-CoA + Electron-transferring flavoprotein <=> Crotonoyl-CoA + Reduced electron-transferring flavoprotein + CO2 (R02488, EC 1.3.8.6). Catalysed by glutaryl-CoA dehydrogenase: FIV45_00630.
- Crotonoyl-CoA => (S)-3-Hydroxybutanoyl-CoA. (S)-3-Hydroxybutanoyl-CoA <=> Crotonoyl-CoA + H2O (R03026, EC 4.2.1.17). Catalysed by enoyl-CoA hydratase: FIV45_18350; 3-hydroxyacyl-CoA dehydrogenase / enoyl-CoA hydratase / 3-hydroxybutyryl-CoA epimerase: FIV45_15515.
- (S)-3-Hydroxybutanoyl-CoA => Acetoacetyl-CoA. (S)-3-Hydroxybutanoyl-CoA + NAD+ <=> Acetoacetyl-CoA + NADH + H+ (R01975, EC 1.1.1.35). Catalysed by 3-hydroxyacyl-CoA dehydrogenase / enoyl-CoA hydratase / 3-hydroxybutyryl-CoA epimerase: FIV45_15515.
- Acetoacetyl-CoA => Acetyl-CoA. 2 Acetyl-CoA <=> CoA + Acetoacetyl-CoA (R00238, EC 2.3.1.9). Catalysed by acetyl-CoA C-acetyltransferase: FIV45_02735, FIV45_03895, FIV45_05540, FIV45_10460, FIV45_10465, FIV45_12435, FIV45_15510.
- 5-Hydroxykynurenine => 5-Hydroxykynurenamine. 5-Hydroxykynurenamine + CO2 <=> 5-Hydroxykynurenine (R04909, EC 4.1.1.28). Catalysed by aromatic-L-amino-acid/L-tryptophan decarboxylase: FIV45_05520.
- 5-Hydroxyindoleacetaldehyde => 5-Hydroxyindoleacetate. 5-Hydroxyindoleacetaldehyde + NAD+ + H2O <=> 5-Hydroxyindoleacetate + H+ + NADH (R04903, EC 1.2.1.3). Catalysed by aldehyde dehydrogenase (NAD+): FIV45_04120.

Name of this pathway: Tryptophan metabolism - Paremcibacter congregatus
KEGG pathway ecog00380
Class: Metabolism > Amino acid metabolism
